Thiamine diphosphate biosynthesis in Dyella jiangningensis

Class: Cofactor biosynthesis. Proteins placed by automatic annotation (unreviewed entries).

Sub-pathway: thiamine phosphate from 4-amino-2-methyl-5-diphosphomethylpyrimidine and 4-methyl-5-(2-phosphoethyl)-thiazole
Step 1 of 1: thiamine phosphate synthase (EC 2.5.1.3). Genes: thiE (CA260_02240, A0A328P7I0)
  4-methyl-5-(2-phosphooxyethyl)-thiazole + 4-amino-2-methyl-5-(diphosphooxymethyl)pyrimidine + H(+) = thiamine phosphate + diphosphate [RHEA:22328]
  2-(2-carboxy-4-methylthiazol-5-yl)ethyl phosphate + 4-amino-2-methyl-5-(diphosphooxymethyl)pyrimidine + 2 H(+) = thiamine phosphate + CO2 + diphosphate [RHEA:47848]
  2-[(2R,5Z)-2-carboxy-4-methylthiazol-5(2H)-ylidene]ethyl phosphate + 4-amino-2-methyl-5-(diphosphooxymethyl)pyrimidine + 2 H(+) = thiamine phosphate + CO2 + diphosphate [RHEA:47844]

Sub-pathway: thiamine diphosphate from thiamine phosphate
Step 1 of 1: thiamine-phosphate kinase (EC 2.7.4.16). Genes: thiL (CA260_04015, A0A328PA10)
  thiamine phosphate + ATP = thiamine diphosphate + ADP [RHEA:15913]

Not placed at a step:
Member: phosphomethylpyrimidine synthase (EC 4.1.99.17). Genes: thiC (CA260_02130, A0A328P7G3)
  5-amino-1-(5-phospho-beta-D-ribosyl)imidazole + S-adenosyl-L-methionine = 4-amino-2-methyl-5-(phosphooxymethyl)pyrimidine + CO + 5'-deoxyadenosine + formate + L-methionine + 3 H(+) [RHEA:24840]
Member: thiazole synthase (EC 2.8.1.10). Genes: thiG (CA260_02930, A0A328P9E0)
  [ThiS sulfur-carrier protein]-C-terminal-Gly-aminoethanethioate + 2-iminoacetate + 1-deoxy-D-xylulose 5-phosphate = [ThiS sulfur-carrier protein]-C-terminal Gly-Gly + 2-[(2R,5Z)-2-carboxy-4-methylthiazol-5(2H)-ylidene]ethyl phosphate + 2 H2O + H(+) [RHEA:26297]
Other members. Genes: CA260_14165 (A0A328NYP4)
